A KEGG organism pathway
Organism: Bacillus kandeliae (Prokaryotes > Bacteria > Bacilli > Bacillus)
Genes are placed on KEGG's reference pathway by orthology. The organism may not use every step.
Only part of this genome's gene assignments is listed here.

Reactions:
  Isochorismate => 2-Succinyl-5-enolpyruvyl-6-hydroxy-3-cyclohexene-1-carboxylate. Isochorismate + 2-Oxoglutarate <=> 2-Succinyl-5-enolpyruvyl-6-hydroxy-3-cyclohexene-1-carboxylate + CO2 (R08165, EC 2.2.1.9). Catalysed by 2-succinyl-5-enolpyruvyl-6-hydroxy-3-cyclohexene-1-carboxylate synthase: menD (WDJ61_14150).
  2-Succinyl-5-enolpyruvyl-6-hydroxy-3-cyclohexene-1-carboxylate => (1R,6R)-6-Hydroxy-2-succinylcyclohexa-2,4-diene-1-carboxylate. 2-Succinyl-5-enolpyruvyl-6-hydroxy-3-cyclohexene-1-carboxylate <=> (1R,6R)-6-Hydroxy-2-succinylcyclohexa-2,4-diene-1-carboxylate + Pyruvate (R08166, EC 4.2.99.20). Catalysed by 2-succinyl-6-hydroxy-2,4-cyclohexadiene-1-carboxylate synthase: menH (WDJ61_14145).
  (1R,6R)-6-Hydroxy-2-succinylcyclohexa-2,4-diene-1-carboxylate => 2-Succinylbenzoate. 2-Succinylbenzoate + H2O <=> (1R,6R)-6-Hydroxy-2-succinylcyclohexa-2,4-diene-1-carboxylate (R04031, EC 4.2.1.113). Catalysed by o-succinylbenzoate synthase: menC (WDJ61_05475), menC (WDJ61_14130).
  2-Succinylbenzoyl-CoA <=> 1,4-Dihydroxy-2-naphthoyl-CoA. 2-Succinylbenzoyl-CoA <=> 1,4-Dihydroxy-2-naphthoyl-CoA + H2O (R07263, EC 4.1.3.36). Catalysed by naphthoate synthase: menB (WDJ61_14140).

The pathway described above: Ubiquinone and other terpenoid-quinone biosynthesis - Bacillus kandeliae
KEGG pathway bkn00130
Class: Metabolism > Metabolism of cofactors and vitamins

Modules complete in this genome:
  Menaquinone biosynthesis, chorismate (+ polyprenyl-PP) => menaquinol (M00116)
